Protein biosynthesis > translation elongation > eEF1A aminoacyl-tRNA binding factor
Cyanidioschyzon merolae, MapMan bin assignment (Mercator4 X4, Ensembl Plants 39)

Identifier: 17.4.1
Parent bin: Protein biosynthesis > translation elongation

Genes assigned to this bin (1):
- CYME_CMH226C (eukaryotic translation elongation factor 1 alpha)
